Organism: Gossypium hirsutum
Source: MapMan bin assignment (PLAZA 5.0)

Mitochondrial dehydrogenase complex (23):
Gohir.D05G138800, Gohir.A01G021600, Gohir.D02G167300, Gohir.A06G192500, Gohir.D02G173900, Gohir.A01G036300, Gohir.D10G183100, Gohir.A02G056500, Gohir.A03G144100, Gohir.D05G321900, Gohir.D01G020000, Gohir.A05G136800, Gohir.D01G023600, Gohir.D10G207600, Gohir.D02G061700, Gohir.A05G319600, Gohir.A03G150900, Gohir.D06G200400, Gohir.A10G176400, Gohir.D12G145300, Gohir.A12G140700, Gohir.A10G199600, Gohir.D02G173950

MapMan bin: Cellular respiration > pyruvate oxidation
Identifier: 2.2
Parent bin: Cellular respiration
Child terms with annotated genes: Cellular respiration > pyruvate oxidation > mitochondrial pyruvate dehydrogenase complex (23)
